A KEGG organism pathway
Organism: Gracilibacillus salinarum (Prokaryotes > Bacteria > Bacilli > Gracilibacillus)
The steps and any description are KEGG's general ones. This genome's genes are matched to them by orthology.

Genes
  secDF (MUN87_04285): protein translocase subunit SecDF [K12257]
  secE (MUN87_14280): preprotein translocase subunit SecE [K03073]
  secG (MUN87_21810): preprotein translocase subunit SecG [K03075]
  secY (MUN87_14455): preprotein translocase subunit SecY [K03076]
  yajC (MUN87_04315): preprotein translocase subunit YajC [K03210]
  yidC (MUN87_12195): membrane protein insertase YidC [K03217]
  spoIIIJ (MUN87_13650): YidC family membrane integrase SpoIIIJ [K03217]
  secA (MUN87_21545): preprotein translocase subunit SecA [K03070; EC 7.4.2.8]
  ftsY (MUN87_01150): signal recognition particle-docking protein FtsY [K03110]
  ffh (MUN87_01160): signal recognition particle protein [K03106; EC 3.6.5.4]
  tatA (MUN87_02680): twin-arginine translocase TatA/TatE family subunit [K03116]
  tatA (MUN87_02685): twin-arginine translocase TatA/TatE family subunit [K03116]
  tatC (MUN87_02675): twin-arginine translocase subunit TatC [K03118]
  MUN87_14820: type IV secretory system conjugative DNA transfer family protein [K03205; EC 7.4.2.8]

This pathway is Bacterial secretion system - Gracilibacillus salinarum.
KEGG pathway gsm03070
Class: Environmental Information Processing > Membrane transport
